A KEGG organism pathway
Organism: Pseudomonas rhodesiae (Prokaryotes > Bacteria > other Gammaproteobacteria > Pseudomonas)
The steps and any description are KEGG's general ones. This genome's genes are matched to them by orthology.

[Reaction sequence 1 (genes listed for only part of it)]
(1) Acetyl-CoA => Pyruvate. Reaction R01196 or R10866. No gene is listed for this step.
(2) Pyruvate => Phosphoenolpyruvate. ATP + Pyruvate + H2O <=> AMP + Phosphoenolpyruvate + Orthophosphate (R00199, EC 2.7.9.2). Catalysed by pyruvate, water dikinase: ppsA (HRH33_20155).
(3) Phosphoenolpyruvate => Oxaloacetate. Orthophosphate + Oxaloacetate <=> H2O + Phosphoenolpyruvate + CO2 (R00345, EC 4.1.1.31). Catalysed by phosphoenolpyruvate carboxylase: ppc (HRH33_07005).
* Alternative to steps 2-3: Pyruvate => Oxaloacetate. ATP + Pyruvate + HCO3- <=> ADP + Orthophosphate + Oxaloacetate (R00344, EC 6.4.1.1). Catalysed by pyruvate carboxylase subunit A: HRH33_00575; pyruvate carboxylase subunit B: oadA (HRH33_00570).
(4) Oxaloacetate => (S)-Malate. Reaction R00342. No gene is listed for this step.
(5) (S)-Malate <=> Fumarate. (S)-Malate <=> Fumarate + H2O (R01082, EC 4.2.1.2). Catalysed by fumarate hydratase, class I: HRH33_21650; fumarate hydratase, class II: HRH33_05245, HRH33_18670.
(6) Fumarate <=> Succinate. Quinone + Succinate <=> Hydroquinone + Fumarate (R02164, EC 1.3.5.1). Catalysed by succinate dehydrogenase flavoprotein subunit: HRH33_09870; succinate dehydrogenase iron-sulfur subunit: HRH33_09875; succinate dehydrogenase cytochrome b subunit: sdhC (HRH33_09860); succinate dehydrogenase membrane anchor subunit: sdhD (HRH33_09865).
(7) Succinate => Succinyl-CoA. ATP + Succinate + CoA <=> ADP + Orthophosphate + Succinyl-CoA (R00405, EC 6.2.1.5). Catalysed by succinyl-CoA synthetase alpha subunit: sucD (HRH33_09900); succinyl-CoA synthetase beta subunit: sucC (HRH33_09895).
(8) Succinyl-CoA => 2-Oxoglutarate. Reaction R01197. No gene is listed for this step.
(9) 2-Oxoglutarate => Isocitrate. Isocitrate + NADP+ <=> 2-Oxoglutarate + CO2 + NADPH + H+ (R00267, EC 1.1.1.42). Catalysed by isocitrate dehydrogenase: icd (HRH33_16660), HRH33_16665.
(10) Isocitrate => cis-Aconitate. Isocitrate <=> cis-Aconitate + H2O (R01900, EC 4.2.1.3). Catalysed by aconitate hydratase: acnA (HRH33_08365); aconitate hydratase 2 / 2-methylisocitrate dehydratase: acnB (HRH33_15135).
(11) cis-Aconitate => Citrate. Citrate <=> cis-Aconitate + H2O (R01325, EC 4.2.1.3). Catalysed by aconitate hydratase: acnA; aconitate hydratase 2 / 2-methylisocitrate dehydratase: acnB.
(12) Citrate => (3S)-Citryl-CoA. Reaction R01322. No gene is listed for this step.
(13) (3S)-Citryl-CoA => Oxaloacetate + Acetyl-CoA. Reaction R00354. No gene is listed for this step.

[Further reactions]
* Acetyl-CoA => Malonyl-CoA. ATP + Acetyl-CoA + HCO3- <=> ADP + Orthophosphate + Malonyl-CoA (R00742, EC 6.4.1.2). Catalysed by acetyl-CoA carboxylase, biotin carboxylase subunit: accC (HRH33_03935), HRH33_13510; acetyl-CoA carboxylase carboxyl transferase subunit alpha: HRH33_07240; acetyl-CoA carboxylase carboxyl transferase subunit beta: HRH33_18140; acetyl-CoA carboxylase biotin carboxyl carrier protein: HRH33_03940, HRH33_13505.
* (S)-Methylmalonyl-CoA => (R)-Methylmalonyl-CoA. (R)-Methylmalonyl-CoA <=> (S)-Methylmalonyl-CoA (R02765, EC 5.1.99.1). Catalysed by methylmalonyl-CoA/ethylmalonyl-CoA epimerase: HRH33_18405.
* Acetoacetyl-CoA => Acetyl-CoA. 2 Acetyl-CoA <=> CoA + Acetoacetyl-CoA (R00238, EC 2.3.1.9). Catalysed by acetyl-CoA C-acetyltransferase: HRH33_04125, HRH33_10860, HRH33_14065, HRH33_15305, HRH33_20330.
* 10-Formyltetrahydrofolate => 5,10-Methenyltetrahydrofolate. 5,10-Methenyltetrahydrofolate + H2O <=> 10-Formyltetrahydrofolate + H+ (R01655, EC 3.5.4.9). Catalysed by methylenetetrahydrofolate dehydrogenase (NADP+) / methenyltetrahydrofolate cyclohydrolase: folD (HRH33_17250).
* 5,10-Methenyltetrahydrofolate => 5,10-Methylenetetrahydrofolate. 5,10-Methylenetetrahydrofolate + NADP+ <=> 5,10-Methenyltetrahydrofolate + NADPH (R01220, EC 1.5.1.5). Catalysed by methylenetetrahydrofolate dehydrogenase (NADP+) / methenyltetrahydrofolate cyclohydrolase: folD.
* 5,10-Methylenetetrahydrofolate => 5-Methyltetrahydrofolate. 5-Methyltetrahydrofolate + NAD+ <=> 5,10-Methylenetetrahydrofolate + NADH + H+ (R07168, EC 1.5.1.54). Catalysed by methylenetetrahydrofolate reductase (NADH): metF (HRH33_25195).
* Acetyl-CoA <=> Acetyl phosphate. Acetyl-CoA + Orthophosphate <=> CoA + Acetyl phosphate (R00230, EC 2.3.1.8). Catalysed by phosphate acetyltransferase: pta (HRH33_04675).
* Acetate => Acetyl-CoA. ATP + Acetate + CoA <=> AMP + Diphosphate + Acetyl-CoA (R00235, EC 6.2.1.1). Catalysed by acetyl-CoA synthetase: HRH33_14075, acs (HRH33_20845), acs (HRH33_22875).

This pathway is Carbon fixation pathways in prokaryotes - Pseudomonas rhodesiae.
KEGG pathway prx00720
Class: Metabolism > Energy metabolism
